FAD biosynthesis in Falsirhodobacter algicola

Class: Cofactor biosynthesis. Proteins placed by automatic annotation (unreviewed entries).

Sub-pathway: FAD from FMN
Step 1 of 1: FAD synthase (EC 2.7.7.2); riboflavin kinase (EC 2.7.1.26). Genes: GR316_05535 (A0A8J8SLT7)
  FMN + ATP + H(+) = FAD + diphosphate [RHEA:17237]
  riboflavin + ATP = FMN + ADP + H(+) [RHEA:14357]
